N-acetylmuramate degradation in Mycobacterium conspicuum

Class: Amino-sugar metabolism. Proteins placed by automatic annotation (unreviewed entries).

Member: N-acetylmuramic acid 6-phosphate etherase (EC 4.2.1.126). Genes: murQ (MCNS_29230, A0A7I7YDM7)
  N-acetyl-D-muramate 6-phosphate + H2O = N-acetyl-D-glucosamine 6-phosphate + (R)-lactate [RHEA:26410]
